FMN biosynthesis in Onchocerca ochengi

Class: Cofactor biosynthesis. Proteins placed by automatic annotation (unreviewed entries).

Other members. Genes: NOO_LOCUS8739 (A0A182EKV0)
